# Mismatch repair - Candidatus Phytoplasma australiense
KEGG pathway pal03430
Organism: Candidatus Phytoplasma australiense (Prokaryotes > Bacteria > Mycoplasmatota > Phytoplasma)
The steps and any description are KEGG's general ones. This genome's genes are matched to them by orthology.
Class: Genetic Information Processing > Replication and repair

## Genes
uvrD (PA0693): ATP-dependent DNA helicase [K03657; EC 5.6.2.4]
ssb (PA0151): Single-stranded DNA-binding protein [K03111]
PA0317: Putative prophage-derived single-strand DNA-binding protein [K03111]
PA0408: Single-strand DNA-binding protein of phage [K03111]
PA0724: Single-strand DNA-binding protein of phage [K03111]
PA0791: Single-strand DNA-binding protein of phage [K03111]
PA0814: Single-strand DNA-binding protein of phage [K03111]
dnaE (PA0535): DNA polymerase III alpha subunit [K02337; EC 2.7.7.7]
polC (PA0541): DNA polymerase III alpha subunit [K03763; EC 2.7.7.7]
dnaN (PA0002): DNA polymerase III beta subunit [K02338; EC 2.7.7.7]
dnaX (PA0623): DNA polymerase III, gamma/tau subunit [K02343; EC 2.7.7.7]
holA (PA0145): DNA polymerase III, delta subunit [K02340; EC 2.7.7.7]
holB (PA0168): DNA polymerase III, delta prime subunit [K02341; EC 2.7.7.7]
ligA (PA0770): NAD-dependent DNA ligase [K01972; EC 6.5.1.2]
dam (PA0250): Site-specific DNA methylase [K06223; EC 2.1.1.72]
